Organism: Chlorobium limicola. Proteins placed by automatic annotation (unreviewed entries).

Member: molybdopterin molybdotransferase (EC 2.10.1.1). Genes: ASB62_02920 (A0A101JQU8)
  adenylyl-molybdopterin + molybdate = Mo-molybdopterin + AMP + H(+) [RHEA:35047]
Member: GTP 3',8-cyclase (EC 4.1.99.22). Genes: ASB62_00240 (A0A117MSH2)
  GTP + AH2 + S-adenosyl-L-methionine = (8S)-3',8-cyclo-7,8-dihydroguanosine 5'-triphosphate + 5'-deoxyadenosine + L-methionine + A + H(+) [RHEA:49576]
Member: cyclic pyranopterin monophosphate synthase (EC 4.6.1.17). Genes: moaC (ASB62_02925, A0A101JQT1)
  (8S)-3',8-cyclo-7,8-dihydroguanosine 5'-triphosphate = cyclic pyranopterin phosphate + diphosphate [RHEA:49580]

Pathway: molybdopterin biosynthesis (cofactor biosynthesis) in Chlorobium limicola.
